# Protein homeostasis > ubiquitin-proteasome system > ubiquitin-fold protein conjugation > Cullin-based ubiquitylation complexes > SKP1-CUL1-FBX (SCF) E3 ubiquitin ligase complexes > F-BOX substrate adaptor activities > substrate adaptor (EDL)

Organism: Spirodela polyrhiza
Source: MapMan bin assignment (MapMan store resource 545)

Genes assigned to this bin (2):
- spipo11g0012400
- spipo24g0009700

Identifier: 19.2.2.8.1.4.2
Parent bin: Protein homeostasis > ubiquitin-proteasome system > ubiquitin-fold protein conjugation > Cullin-based ubiquitylation complexes > SKP1-CUL1-FBX (SCF) E3 ubiquitin ligase complexes > F-BOX substrate adaptor activities
